# RNA processing > pre-RNA splicing > U2-type-intron-specific major spliceosome > U1 small nuclear ribonucleoprotein particle (snRNP) > accessory protein activities > pre-mRNA splicing factor (RBM25)

Organism: Spirodela polyrhiza
Source: MapMan bin assignment (MapMan store resource 545)

Genes assigned to this bin (1):
- spipo12g0012300

Identifier: 16.1.1.1.5.1
Parent bin: RNA processing > pre-RNA splicing > U2-type-intron-specific major spliceosome > U1 small nuclear ribonucleoprotein particle (snRNP) > accessory protein activities
